# LOC103864922 targets (part 1 of 4)

Organism: Brassica rapa
Source: PlantRegMap

Genes with the motif in their promoter (6708):
LOC103249152, LOC103249155, LOC103249164, LOC103827501, LOC103827504, LOC103827515, LOC103827516, LOC103827520, LOC103827527, LOC103827528, LOC103827530, LOC103827534, LOC103827535, LOC103827541, LOC103827548, LOC103827553, LOC103827583, LOC103827590, LOC103827599, LOC103827602, LOC103827609, LOC103827614, LOC103827621, LOC103827623, LOC103827631,
LOC103827634, LOC103827667, LOC103827669, LOC103827672, LOC103827673, LOC103827678, LOC103827682, LOC103827683, LOC103827687, LOC103827690, LOC103827695, LOC103827707, LOC103827715, LOC103827719, LOC103827722, LOC103827729, LOC103827732, LOC103827734, LOC103827736, LOC103827765, LOC103827783, LOC103827790, LOC103827791, LOC103827793, LOC103827801,
LOC103827807, LOC103827812, LOC103827815, LOC103827816, LOC103827821, LOC103827826, LOC103827836, LOC103827837, LOC103827844, LOC103827845, LOC103827855, LOC103827886, LOC103827910, LOC103827913, LOC103827917, LOC103827923, LOC103827931, LOC103827935, LOC103827937, LOC103827940, LOC103827944, LOC103827949, LOC103827960, LOC103827970, LOC103827971,
LOC103827975, LOC103827983, LOC103827988, LOC103827989, LOC103828000, LOC103828003, LOC103828006, LOC103828012, LOC103828016, LOC103828017, LOC103828021, LOC103828027, LOC103828036, LOC103828043, LOC103828060, LOC103828062, LOC103828077, LOC103828079, LOC103828080, LOC103828082, LOC103828087, LOC103828091, LOC103828105, LOC103828106, LOC103828115,
LOC103828122, LOC103828124, LOC103828125, LOC103828140, LOC103828147, LOC103828148, LOC103828153, LOC103828163, LOC103828189, LOC103828202, LOC103828219, LOC103828223, LOC103828238, LOC103828240, LOC103828249, LOC103828253, LOC103828263, LOC103828265, LOC103828269, LOC103828270, LOC103828274, LOC103828292, LOC103828294, LOC103828298, LOC103828308,
LOC103828317, LOC103828337, LOC103828368, LOC103828371, LOC103828387, LOC103828396, LOC103828401, LOC103828405, LOC103828412, LOC103828413, LOC103828415, LOC103828416, LOC103828421, LOC103828436, LOC103828450, LOC103828454, LOC103828455, LOC103828471, LOC103828498, LOC103828507, LOC103828509, LOC103828522, LOC103828530, LOC103828548, LOC103828549,
LOC103828566, LOC103828576, LOC103828587, LOC103828589, LOC103828597, LOC103828600, LOC103828609, LOC103828629, LOC103828636, LOC103828643, LOC103828648, LOC103828651, LOC103828655, LOC103828657, LOC103828661, LOC103828664, LOC103828671, LOC103828673, LOC103828688, LOC103828692, LOC103828696, LOC103828698, LOC103828701, LOC103828702, LOC103828713,
LOC103828717, LOC103828727, LOC103828735, LOC103828737, LOC103828739, LOC103828743, LOC103828755, LOC103828769, LOC103828776, LOC103828778, LOC103828781, LOC103828784, LOC103828786, LOC103828800, LOC103828802, LOC103828809, LOC103828810, LOC103828817, LOC103828821, LOC103828822, LOC103828825, LOC103828826, LOC103828829, LOC103828830, LOC103828845,
LOC103828863, LOC103828868, LOC103828882, LOC103828891, LOC103828910, LOC103828915, LOC103828917, LOC103828920, LOC103828927, LOC103828931, LOC103828935, LOC103828944, LOC103828955, LOC103828956, LOC103828959, LOC103828972, LOC103828998, LOC103829012, LOC103829027, LOC103829046, LOC103829051, LOC103829056, LOC103829061, LOC103829068, LOC103829069,
LOC103829072, LOC103829077, LOC103829080, LOC103829083, LOC103829084, LOC103829089, LOC103829098, LOC103829106, LOC103829109, LOC103829117, LOC103829119, LOC103829121, LOC103829124, LOC103829127, LOC103829128, LOC103829136, LOC103829142, LOC103829162, LOC103829164, LOC103829172, LOC103829173, LOC103829182, LOC103829185, LOC103829187, LOC103829193,
LOC103829205, LOC103829207, LOC103829225, LOC103829228, LOC103829236, LOC103829275, LOC103829287, LOC103829306, LOC103829313, LOC103829318, LOC103829323, LOC103829326, LOC103829327, LOC103829333, LOC103829339, LOC103829340, LOC103829342, LOC103829349, LOC103829355, LOC103829359, LOC103829366, LOC103829371, LOC103829374, LOC103829382, LOC103829400,
LOC103829413, LOC103829415, LOC103829432, LOC103829437, LOC103829440, LOC103829446, LOC103829451, LOC103829472, LOC103829476, LOC103829481, LOC103829485, LOC103829495, LOC103829504, LOC103829510, LOC103829513, LOC103829524, LOC103829540, LOC103829545, LOC103829554, LOC103829563, LOC103829566, LOC103829606, LOC103829607, LOC103829614, LOC103829615,
LOC103829617, LOC103829627, LOC103829634, LOC103829637, LOC103829646, LOC103829647, LOC103829654, LOC103829655, LOC103829672, LOC103829677, LOC103829684, LOC103829686, LOC103829696, LOC103829698, LOC103829702, LOC103829711, LOC103829713, LOC103829727, LOC103829732, LOC103829735, LOC103829736, LOC103829737, LOC103829749, LOC103829751, LOC103829757,
LOC103829758, LOC103829771, LOC103829813, LOC103829834, LOC103829850, LOC103829864, LOC103829884, LOC103829899, LOC103829911, LOC103829923, LOC103829929, LOC103829930, LOC103829940, LOC103829963, LOC103829972, LOC103829984, LOC103829996, LOC103830000, LOC103830011, LOC103830016, LOC103830025, LOC103830033, LOC103830039, LOC103830045, LOC103830056,
LOC103830060, LOC103830062, LOC103830063, LOC103830064, LOC103830065, LOC103830068, LOC103830073, LOC103830084, LOC103830095, LOC103830103, LOC103830114, LOC103830116, LOC103830122, LOC103830123, LOC103830167, LOC103830169, LOC103830183, LOC103830184, LOC103830195, LOC103830197, LOC103830198, LOC103830210, LOC103830227, LOC103830228, LOC103830232,
LOC103830240, LOC103830249, LOC103830250, LOC103830253, LOC103830257, LOC103830267, LOC103830269, LOC103830274, LOC103830278, LOC103830284, LOC103830285, LOC103830287, LOC103830303, LOC103830306, LOC103830310, LOC103830316, LOC103830324, LOC103830347, LOC103830374, LOC103830376, LOC103830385, LOC103830390, LOC103830393, LOC103830399, LOC103830405,
LOC103830409, LOC103830415, LOC103830420, LOC103830432, LOC103830438, LOC103830445, LOC103830447, LOC103830452, LOC103830455, LOC103830457, LOC103830459, LOC103830465, LOC103830466, LOC103830472, LOC103830475, LOC103830519, LOC103830523, LOC103830526, LOC103830532, LOC103830535, LOC103830537, LOC103830545, LOC103830547, LOC103830549, LOC103830554,
LOC103830560, LOC103830561, LOC103830563, LOC103830573, LOC103830581, LOC103830587, LOC103830598, LOC103830601, LOC103830605, LOC103830612, LOC103830616, LOC103830621, LOC103830624, LOC103830636, LOC103830645, LOC103830646, LOC103830651, LOC103830652, LOC103830655, LOC103830657, LOC103830672, LOC103830678, LOC103830680, LOC103830689, LOC103830695,
LOC103830700, LOC103830702, LOC103830717, LOC103830721, LOC103830726, LOC103830733, LOC103830734, LOC103830750, LOC103830751, LOC103830752, LOC103830760, LOC103830762, LOC103830776, LOC103830782, LOC103830783, LOC103830790, LOC103830796, LOC103830798, LOC103830804, LOC103830808, LOC103830809, LOC103830810, LOC103830813, LOC103830820, LOC103830823,
LOC103830824, LOC103830826, LOC103830827, LOC103830833, LOC103830839, LOC103830846, LOC103830858, LOC103830859, LOC103830877, LOC103830911, LOC103830923, LOC103830930, LOC103830937, LOC103830938, LOC103830972, LOC103830975, LOC103830980, LOC103830995, LOC103831003, LOC103831013, LOC103831030, LOC103831037, LOC103831038, LOC103831041, LOC103831048,
LOC103831051, LOC103831054, LOC103831063, LOC103831072, LOC103831073, LOC103831080, LOC103831084, LOC103831090, LOC103831094, LOC103831095, LOC103831098, LOC103831100, LOC103831104, LOC103831109, LOC103831114, LOC103831117, LOC103831121, LOC103831122, LOC103831123, LOC103831128, LOC103831133, LOC103831135, LOC103831148, LOC103831155, LOC103831159,
LOC103831162, LOC103831163, LOC103831166, LOC103831179, LOC103831183, LOC103831185, LOC103831187, LOC103831204, LOC103831209, LOC103831218, LOC103831223, LOC103831236, LOC103831249, LOC103831253, LOC103831256, LOC103831257, LOC103831262, LOC103831263, LOC103831269, LOC103831274, LOC103831277, LOC103831280, LOC103831298, LOC103831316, LOC103831318,
LOC103831323, LOC103831329, LOC103831332, LOC103831338, LOC103831339, LOC103831353, LOC103831359, LOC103831360, LOC103831369, LOC103831376, LOC103831411, LOC103831415, LOC103831420, LOC103831424, LOC103831437, LOC103831447, LOC103831456, LOC103831466, LOC103831470, LOC103831474, LOC103831480, LOC103831485, LOC103831492, LOC103831494, LOC103831522,
LOC103831526, LOC103831543, LOC103831546, LOC103831555, LOC103831560, LOC103831563, LOC103831570, LOC103831572, LOC103831591, LOC103831592, LOC103831594, LOC103831595, LOC103831601, LOC103831602, LOC103831604, LOC103831606, LOC103831621, LOC103831622, LOC103831625, LOC103831641, LOC103831645, LOC103831646, LOC103831655, LOC103831657, LOC103831663,
LOC103831694, LOC103831698, LOC103831699, LOC103831701, LOC103831707, LOC103831710, LOC103831711, LOC103831730, LOC103831732, LOC103831735, LOC103831739, LOC103831740, LOC103831750, LOC103831753, LOC103831770, LOC103831776, LOC103831780, LOC103831781, LOC103831782, LOC103831791, LOC103831801, LOC103831807, LOC103831828, LOC103831832, LOC103831833,
LOC103831840, LOC103831841, LOC103831842, LOC103831849, LOC103831855, LOC103831862, LOC103831883, LOC103831884, LOC103831885, LOC103831911, LOC103831917, LOC103831919, LOC103831920, LOC103831926, LOC103831927, LOC103831928, LOC103831937, LOC103831938, LOC103831949, LOC103831957, LOC103831969, LOC103831976, LOC103831977, LOC103831979, LOC103831986,
LOC103831993, LOC103831995, LOC103832025, LOC103832035, LOC103832050, LOC103832057, LOC103832062, LOC103832068, LOC103832075, LOC103832090, LOC103832101, LOC103832104, LOC103832108, LOC103832111, LOC103832127, LOC103832140, LOC103832146, LOC103832152, LOC103832154, LOC103832158, LOC103832159, LOC103832163, LOC103832166, LOC103832167, LOC103832168,
LOC103832177, LOC103832179, LOC103832180, LOC103832186, LOC103832187, LOC103832188, LOC103832191, LOC103832199, LOC103832206, LOC103832214, LOC103832215, LOC103832216, LOC103832231, LOC103832237, LOC103832241, LOC103832242, LOC103832243, LOC103832255, LOC103832256, LOC103832258, LOC103832285, LOC103832286, LOC103832288, LOC103832289, LOC103832296,
LOC103832311, LOC103832341, LOC103832342, LOC103832343, LOC103832364, LOC103832386, LOC103832388, LOC103832390, LOC103832410, LOC103832428, LOC103832433, LOC103832441, LOC103832455, LOC103832459, LOC103832460, LOC103832466, LOC103832468, LOC103832477, LOC103832481, LOC103832482, LOC103832492, LOC103832494, LOC103832505, LOC103832525, LOC103832527,
LOC103832543, LOC103832547, LOC103832552, LOC103832554, LOC103832564, LOC103832565, LOC103832569, LOC103832570, LOC103832573, LOC103832590, LOC103832593, LOC103832604, LOC103832609, LOC103832610, LOC103832611, LOC103832612, LOC103832613, LOC103832614, LOC103832621, LOC103832622, LOC103832624, LOC103832625, LOC103832630, LOC103832637, LOC103832642,
LOC103832645, LOC103832649, LOC103832651, LOC103832677, LOC103832685, LOC103832712, LOC103832713, LOC103832715, LOC103832736, LOC103832740, LOC103832753, LOC103832754, LOC103832774, LOC103832781, LOC103832785, LOC103832786, LOC103832787, LOC103832790, LOC103832797, LOC103832802, LOC103832807, LOC103832821, LOC103832826, LOC103832830, LOC103832832,
LOC103832839, LOC103832848, LOC103832855, LOC103832857, LOC103832869, LOC103832871, LOC103832876, LOC103832879, LOC103832881, LOC103832882, LOC103832884, LOC103832885, LOC103832903, LOC103832907, LOC103832916, LOC103832942, LOC103832944, LOC103832952, LOC103832954, LOC103832957, LOC103832967, LOC103832971, LOC103832976, LOC103832980, LOC103832983,
LOC103832990, LOC103832991, LOC103833000, LOC103833006, LOC103833010, LOC103833025, LOC103833027, LOC103833035, LOC103833037, LOC103833038, LOC103833045, LOC103833049, LOC103833053, LOC103833056, LOC103833057, LOC103833075, LOC103833078, LOC103833092, LOC103833093, LOC103833094, LOC103833101, LOC103833103, LOC103833119, LOC103833136, LOC103833139,
LOC103833151, LOC103833161, LOC103833165, LOC103833166, LOC103833167, LOC103833171, LOC103833175, LOC103833183, LOC103833184, LOC103833186, LOC103833198, LOC103833208, LOC103833213, LOC103833216, LOC103833221, LOC103833262, LOC103833290, LOC103833292, LOC103833303, LOC103833304, LOC103833305, LOC103833309, LOC103833310, LOC103833314, LOC103833341,
LOC103833351, LOC103833355, LOC103833366, LOC103833367, LOC103833398, LOC103833401, LOC103833402, LOC103833422, LOC103833432, LOC103833433, LOC103833438, LOC103833452, LOC103833460, LOC103833471, LOC103833484, LOC103833496, LOC103833501, LOC103833502, LOC103833510, LOC103833521, LOC103833542, LOC103833554, LOC103833556, LOC103833575, LOC103833578,
LOC103833585, LOC103833587, LOC103833590, LOC103833599, LOC103833620, LOC103833623, LOC103833638, LOC103833646, LOC103833648, LOC103833655, LOC103833658, LOC103833662, LOC103833669, LOC103833690, LOC103833698, LOC103833719, LOC103833720, LOC103833728, LOC103833740, LOC103833748, LOC103833750, LOC103833751, LOC103833758, LOC103833762, LOC103833765,
LOC103833809, LOC103833815, LOC103833818, LOC103833820, LOC103833824, LOC103833854, LOC103833858, LOC103833861, LOC103833876, LOC103833880, LOC103833897, LOC103833899, LOC103833914, LOC103833918, LOC103833920, LOC103833923, LOC103833924, LOC103833933, LOC103833934, LOC103833939, LOC103833946, LOC103833967, LOC103833981, LOC103833983, LOC103833995,
LOC103834000, LOC103834002, LOC103834007, LOC103834012, LOC103834018, LOC103834023, LOC103834028, LOC103834030, LOC103834050, LOC103834061, LOC103834066, LOC103834067, LOC103834072, LOC103834084, LOC103834087, LOC103834100, LOC103834104, LOC103834110, LOC103834118, LOC103834122, LOC103834125, LOC103834126, LOC103834137, LOC103834138, LOC103834139,
LOC103834150, LOC103834162, LOC103834175, LOC103834189, LOC103834200, LOC103834203, LOC103834210, LOC103834213, LOC103834226, LOC103834237, LOC103834239, LOC103834245, LOC103834262, LOC103834263, LOC103834274, LOC103834278, LOC103834282, LOC103834283, LOC103834289, LOC103834290, LOC103834291, LOC103834294, LOC103834308, LOC103834323, LOC103834355,
LOC103834371, LOC103834377, LOC103834381, LOC103834390, LOC103834396, LOC103834398, LOC103834400, LOC103834406, LOC103834412, LOC103834416, LOC103834425, LOC103834430, LOC103834440, LOC103834452, LOC103834455, LOC103834459, LOC103834481, LOC103834482, LOC103834483, LOC103834498, LOC103834501, LOC103834507, LOC103834508, LOC103834511, LOC103834518,
LOC103834531, LOC103834533, LOC103834537, LOC103834542, LOC103834553, LOC103834554, LOC103834567, LOC103834583, LOC103834585, LOC103834586, LOC103834587, LOC103834591, LOC103834596, LOC103834605, LOC103834606, LOC103834610, LOC103834614, LOC103834618, LOC103834621, LOC103834622, LOC103834631, LOC103834636, LOC103834637, LOC103834638, LOC103834639,
LOC103834646, LOC103834662, LOC103834688, LOC103834691, LOC103834703, LOC103834708, LOC103834734, LOC103834750, LOC103834757, LOC103834761, LOC103834765, LOC103834766, LOC103834776, LOC103834790, LOC103834791, LOC103834803, LOC103834820, LOC103834827, LOC103834831, LOC103834832, LOC103834833, LOC103834842, LOC103834849, LOC103834863, LOC103834870,
LOC103834877, LOC103834879, LOC103834880, LOC103834885, LOC103834890, LOC103834892, LOC103834900, LOC103834902, LOC103834920, LOC103834921, LOC103834922, LOC103834923, LOC103834928, LOC103834940, LOC103834942, LOC103834950, LOC103834956, LOC103834957, LOC103834965, LOC103834972, LOC103834978, LOC103834980, LOC103834982, LOC103834995, LOC103834997,
LOC103835018, LOC103835023, LOC103835036, LOC103835041, LOC103835045, LOC103835059, LOC103835079, LOC103835084, LOC103835095, LOC103835097, LOC103835101, LOC103835109, LOC103835115, LOC103835119, LOC103835123, LOC103835124, LOC103835126, LOC103835128, LOC103835134, LOC103835137, LOC103835144, LOC103835148, LOC103835152, LOC103835163, LOC103835166,
LOC103835167, LOC103835174, LOC103835176, LOC103835193, LOC103835195, LOC103835205, LOC103835207, LOC103835212, LOC103835215, LOC103835218, LOC103835221, LOC103835231, LOC103835233, LOC103835234, LOC103835238, LOC103835242, LOC103835249, LOC103835251, LOC103835255, LOC103835264, LOC103835268, LOC103835274, LOC103835277, LOC103835297, LOC103835301,
LOC103835314, LOC103835315, LOC103835318, LOC103835319, LOC103835321, LOC103835323, LOC103835325, LOC103835335, LOC103835337, LOC103835348, LOC103835349, LOC103835353, LOC103835362, LOC103835364, LOC103835367, LOC103835368, LOC103835370, LOC103835375, LOC103835379, LOC103835383, LOC103835384, LOC103835388, LOC103835393, LOC103835404, LOC103835411,
LOC103835421, LOC103835436, LOC103835453, LOC103835455, LOC103835456, LOC103835457, LOC103835459, LOC103835489, LOC103835491, LOC103835505, LOC103835512, LOC103835532, LOC103835546, LOC103835547, LOC103835566, LOC103835569, LOC103835594, LOC103835596, LOC103835600, LOC103835602, LOC103835616, LOC103835617, LOC103835621, LOC103835626, LOC103835649,
LOC103835654, LOC103835662, LOC103835664, LOC103835676, LOC103835678, LOC103835690, LOC103835691, LOC103835710, LOC103835715, LOC103835719, LOC103835721, LOC103835726, LOC103835728, LOC103835736, LOC103835737, LOC103835738, LOC103835742, LOC103835750, LOC103835766, LOC103835789, LOC103835798, LOC103835810, LOC103835818, LOC103835825, LOC103835827,
LOC103835831, LOC103835842, LOC103835849, LOC103835858, LOC103835867, LOC103835878, LOC103835885, LOC103835888, LOC103835894, LOC103835903, LOC103835915, LOC103835919, LOC103835920, LOC103835925, LOC103835929, LOC103835932, LOC103835937, LOC103835938, LOC103835939, LOC103835942, LOC103835943, LOC103835952, LOC103835959, LOC103835968, LOC103835979,
LOC103835981, LOC103835982, LOC103835983, LOC103835987, LOC103835993, LOC103836003, LOC103836008, LOC103836029, LOC103836046, LOC103836054, LOC103836067, LOC103836086, LOC103836090, LOC103836092, LOC103836093, LOC103836111, LOC103836115, LOC103836124, LOC103836127, LOC103836142, LOC103836150, LOC103836151, LOC103836154, LOC103836158, LOC103836166,
LOC103836168, LOC103836202, LOC103836205, LOC103836209, LOC103836212, LOC103836217, LOC103836221, LOC103836222, LOC103836224, LOC103836228, LOC103836249, LOC103836257, LOC103836263, LOC103836275, LOC103836276, LOC103836284, LOC103836298, LOC103836305, LOC103836307, LOC103836310, LOC103836313, LOC103836331, LOC103836336, LOC103836353, LOC103836361,
LOC103836362, LOC103836365, LOC103836367, LOC103836375, LOC103836376, LOC103836386, LOC103836402, LOC103836404, LOC103836409, LOC103836415, LOC103836428, LOC103836431, LOC103836436, LOC103836437, LOC103836439, LOC103836447, LOC103836452, LOC103836459, LOC103836490, LOC103836492, LOC103836499, LOC103836510, LOC103836515, LOC103836517, LOC103836518,
LOC103836524, LOC103836529, LOC103836554, LOC103836555, LOC103836565, LOC103836576, LOC103836604, LOC103836607, LOC103836608, LOC103836611, LOC103836614, LOC103836618, LOC103836621, LOC103836622, LOC103836625, LOC103836633, LOC103836642, LOC103836643, LOC103836646, LOC103836652, LOC103836658, LOC103836666, LOC103836709, LOC103836726, LOC103836727,
LOC103836729, LOC103836731, LOC103836738, LOC103836749, LOC103836771, LOC103836781, LOC103836783, LOC103836786, LOC103836787, LOC103836799, LOC103836819, LOC103836829, LOC103836855, LOC103836857, LOC103836861, LOC103836868, LOC103836875, LOC103836876, LOC103836884, LOC103836885, LOC103836889, LOC103836894, LOC103836905, LOC103836906, LOC103836912,
LOC103836919, LOC103836923, LOC103836925, LOC103836931, LOC103836935, LOC103836936, LOC103836939, LOC103836944, LOC103836945, LOC103836965, LOC103836987, LOC103836993, LOC103836997, LOC103837003, LOC103837005, LOC103837022, LOC103837023, LOC103837026, LOC103837027, LOC103837030, LOC103837040, LOC103837041, LOC103837054, LOC103837067, LOC103837079,
LOC103837080, LOC103837084, LOC103837088, LOC103837092, LOC103837095, LOC103837096, LOC103837098, LOC103837104, LOC103837113, LOC103837118, LOC103837119, LOC103837124, LOC103837135, LOC103837136, LOC103837141, LOC103837173, LOC103837186, LOC103837190, LOC103837199, LOC103837207, LOC103837208, LOC103837211, LOC103837219, LOC103837223, LOC103837240,
LOC103837257, LOC103837258, LOC103837262, LOC103837267, LOC103837278, LOC103837280, LOC103837283, LOC103837288, LOC103837301, LOC103837314, LOC103837359, LOC103837368, LOC103837372, LOC103837378, LOC103837384, LOC103837385, LOC103837387, LOC103837389, LOC103837408, LOC103837425, LOC103837430, LOC103837438, LOC103837441, LOC103837447, LOC103837450,
LOC103837466, LOC103837471, LOC103837476, LOC103837484, LOC103837487, LOC103837501, LOC103837508, LOC103837525, LOC103837526, LOC103837532, LOC103837535, LOC103837551, LOC103837560, LOC103837567, LOC103837573, LOC103837575, LOC103837578, LOC103837582, LOC103837593, LOC103837605, LOC103837610, LOC103837613, LOC103837620, LOC103837621, LOC103837623,
LOC103837627, LOC103837635, LOC103837637, LOC103837643, LOC103837647, LOC103837663, LOC103837665, LOC103837668, LOC103837675, LOC103837677, LOC103837683, LOC103837684, LOC103837688, LOC103837697, LOC103837700, LOC103837703, LOC103837708, LOC103837716, LOC103837726, LOC103837734, LOC103837738, LOC103837742, LOC103837753, LOC103837758, LOC103837762,
LOC103837769, LOC103837779, LOC103837781, LOC103837790, LOC103837800, LOC103837803, LOC103837804, LOC103837808, LOC103837809, LOC103837815, LOC103837819, LOC103837836, LOC103837838, LOC103837857, LOC103837865, LOC103837881, LOC103837900, LOC103837908, LOC103837914, LOC103837927, LOC103837944, LOC103837959, LOC103837963, LOC103837964, LOC103837973,
LOC103837976, LOC103837979, LOC103837997, LOC103838002, LOC103838005, LOC103838011, LOC103838033, LOC103838034, LOC103838037, LOC103838040, LOC103838041, LOC103838051, LOC103838055, LOC103838061, LOC103838063, LOC103838067, LOC103838084, LOC103838088, LOC103838105, LOC103838115, LOC103838116, LOC103838120, LOC103838134, LOC103838138, LOC103838146,
LOC103838152, LOC103838156, LOC103838158, LOC103838163, LOC103838164, LOC103838173, LOC103838193, LOC103838195, LOC103838196, LOC103838202, LOC103838216, LOC103838220, LOC103838221, LOC103838222, LOC103838227, LOC103838228, LOC103838229, LOC103838238, LOC103838240, LOC103838241, LOC103838242, LOC103838245, LOC103838254, LOC103838260, LOC103838266,
LOC103838274, LOC103838275, LOC103838277, LOC103838279, LOC103838290, LOC103838306, LOC103838307, LOC103838309, LOC103838311, LOC103838321, LOC103838327, LOC103838341, LOC103838357, LOC103838371, LOC103838380, LOC103838381, LOC103838396, LOC103838400, LOC103838406, LOC103838408, LOC103838414, LOC103838415, LOC103838417, LOC103838426, LOC103838432,
LOC103838434, LOC103838435, LOC103838437, LOC103838440, LOC103838456, LOC103838479, LOC103838502, LOC103838510, LOC103838514, LOC103838517, LOC103838522, LOC103838526, LOC103838542, LOC103838554, LOC103838565, LOC103838581, LOC103838587, LOC103838609, LOC103838611, LOC103838613, LOC103838620, LOC103838629, LOC103838642, LOC103838646, LOC103838647,
LOC103838651, LOC103838660, LOC103838661, LOC103838672, LOC103838692, LOC103838693, LOC103838694, LOC103838699, LOC103838710, LOC103838720, LOC103838722, LOC103838731, LOC103838737, LOC103838744, LOC103838745, LOC103838784, LOC103838797, LOC103838823, LOC103838830, LOC103838834, LOC103838835, LOC103838842, LOC103838846, LOC103838850, LOC103838857,
LOC103838858, LOC103838860, LOC103838867, LOC103838869, LOC103838885, LOC103838886, LOC103838893, LOC103838896, LOC103838904, LOC103838934, LOC103838937, LOC103838939, LOC103838942, LOC103838946, LOC103838949, LOC103838952, LOC103838953, LOC103838954, LOC103838962, LOC103838966, LOC103838983, LOC103839005, LOC103839007, LOC103839020, LOC103839023,
LOC103839029, LOC103839031, LOC103839037, LOC103839042, LOC103839044, LOC103839045, LOC103839047, LOC103839048, LOC103839055, LOC103839064, LOC103839076, LOC103839079, LOC103839083, LOC103839086, LOC103839087, LOC103839098, LOC103839100, LOC103839112, LOC103839114, LOC103839121, LOC103839130, LOC103839144, LOC103839149, LOC103839152, LOC103839156
